(R)-mevalonate biosynthesis in Rozella allomycis CSF55

Class: Metabolic intermediate biosynthesis. Proteins placed by automatic annotation (unreviewed entries).

Sub-pathway: (R)-mevalonate from acetyl-CoA
Step 3 of 3: hydroxymethylglutaryl-CoA reductase (NADPH) (EC 1.1.1.34). Genes: O9G_004963 (A0A075AQJ7)
  (R)-mevalonate + 2 NADP(+) + CoA = (3S)-3-hydroxy-3-methylglutaryl-CoA + 2 NADPH + 2 H(+) [RHEA:15989]
